Organism: Dickeya fangzhongdai. Proteins placed by automatic annotation (unreviewed entries).

Sub-pathway: D-glycero-alpha-D-manno-heptose 7-phosphate and D-glycero-beta-D-manno-heptose 7-phosphate from sedoheptulose 7-phosphate
Step 1 of 1: D-sedoheptulose-7-phosphate isomerase (EC 5.3.1.28). Genes: gmhA (CVE23_17340, A0A2K8QQ19)
  2 D-sedoheptulose 7-phosphate = D-glycero-alpha-D-manno-heptose 7-phosphate + D-glycero-beta-D-manno-heptose 7-phosphate [RHEA:27489]

Pathway: D-glycero-D-manno-heptose 7-phosphate biosynthesis (carbohydrate biosynthesis) in Dickeya fangzhongdai.
